Organism: Mus musculus (translated from human by orthology)
Modification: phosphorylation

Substrates and sites (the sources may list a subunit or partner of the modifying enzyme):
1. Akt1: Thr308 [HPRD, KEA, PhosphoSite, SIGNOR, phosphoELM; PMID 10226025, 10833263, 11278835, 11445557, 12149249, 14500673, 9368760, 9868760]
2. Brsk1: Thr189 [PhosphoSite, phosphoELM]
3. Camk1: Thr177 [HPRD, KEA, PhosphoSite, REACH, RLIMS-P, SIGNOR, dbPTM, phosphoELM; PMID 7641687, 8253780, 9822657, 15262966, 24835252]
4. Camk1d: Ser122 [KEA; PMID 18669648]; Thr180 [HPRD, KEA, PhosphoSite, RLIMS-P, SIGNOR, dbPTM, phosphoELM; PMID 12935886, 18669648]
5. Camk4: Thr196 [HPRD, KEA, PhosphoSite, RLIMS-P, SIGNOR, dbPTM, phosphoELM; PMID 15143065, 7615569, 8621423, 8702940, 9163534, 9822657, 15262966, 15769749, 19506079]
6. Creb1: Ser119 [HPRD, PhosphoSite, phosphoELM]; Ser133 [HPRD, PhosphoSite, phosphoELM]
7. Ep300: Ser24 [phosphoELM]
8. Hdac4: Ser465 [HPRD, PhosphoSite, phosphoELM]; Ser629 [HPRD, PhosphoSite, phosphoELM]
9. Prkaa1: Thr183 [KEA, PhosphoSite, SIGNOR; PMID 14511394, 14614828, 14985505, 15980064, 8910387, 21918180]

Enzyme: Camkk1
Protein name: Calcium/calmodulin-dependent protein kinase kinase 1